Organism: Rattus norvegicus (translated from human by orthology)
Evidence: text mining, prediction, high-throughput screens or automatic expansion of pathway diagrams; not curated as such by hand

Text-mined or predicted regulation:
Transcription factors without a cited paper, each regulates transcription of [this gene product]: Hnf4a [HOCOMOCO, JASPAR, PAZAR, DoRothEA confidence C]; Mitf [PAZAR, DoRothEA confidence D]

Target: Olfml1
Identifier: Q66H86
Protein name: Olfactomedin-like protein 1